DTDP-L-rhamnose biosynthesis in Mycolicibacterium gilvum Spyr1

Class: Carbohydrate biosynthesis. Proteins placed by automatic annotation (unreviewed entries).

Other members. Genes: Mspyr1_40920 (E6TAM9), Mspyr1_26250 (E6TL42), Mspyr1_40700 (E6TPF5)
